A KEGG organism pathway
Organism: Adhaeribacter swui (Prokaryotes > Bacteria > Bacteroidota > Adhaeribacter)
Derived from the reference map by orthology, which does not show that the pathway is active here.

## Reactions
(5S,6S)-6-Amino-5-hydroxycyclohexa-1,3-diene-1-carboxylate <=> (1R,6S)-6-Amino-5-oxocyclohex-2-ene-1-carboxylate (R09707, EC 5.3.3.17). Catalysed by trans-2,3-dihydro-3-hydroxyanthranilate isomerase: HUW51_08585.
Chorismate => Anthranilate. Chorismate + L-Glutamine <=> Anthranilate + Pyruvate + L-Glutamate (R00986, EC 4.1.3.27). Catalysed by anthranilate synthase component I: HUW51_05185; anthranilate synthase component II: HUW51_05175.

## Compounds on the reference map, across all species
Anthranilate; Chorismate; Pyocyanine; Octanoyl-CoA; Anthraniloyl-CoA; 2-Heptyl-3-hydroxy-quinolone; Phenazine-1,6-dicarboxylic acid; 2-Amino-2-deoxyisochorismate; (5S,6S)-6-Amino-5-hydroxycyclohexa-1,3-diene-1-carboxylate; (1R,6S)-6-Amino-5-oxocyclohex-2-ene-1-carboxylate; 2-Heptyl-4(1H)-quinolone; 5,10-Dihydrophenazine-1-carboxylate; 9-(Dimethylallyl)-5,10-dihydrophenazine-1-carboxylate; 5-Methylphenazine-1-carboxylate; (1R,6R)-1,4,5,5a,6,9-Hexahydrophenazine-1,6-dicarboxylate; (1R,10aS)-1,4,10,10a-Tetrahydrophenazine-1,6-dicarboxylate; (5aS)-5,5a-Dihydrophenazine-1,6-dicarboxylate; (1R,10aS)-1,4,10,10a-Tetrahydrophenazine-1-carboxylate; (10aS)-10,10a-Dihydrophenazine-1-carboxylate; (1R)-1,4,5,10-Tetrahydrophenazine-1-carboxylate; Phenazine-1-carboxylate; (2-Aminobenzoyl)acetyl-CoA; (2-Aminobenzoyl)acetate; (1R,5aS,6R)-4a-Hydroxy-1,4,4a,5,5a,6,9,10a-octahydrophenazine-1,6-dicarboxylate; 5,10-Dihydrophenazine-1,6-dicarboxylate; 5,10-Dihydrophenazine; Phenazine; 1-Hydroxyphenazine; S-Anthraniloyl-L-cysteinyl-protein; S-Octanoyl-L-cysteinyl-protein; 1-(2-Aminophenyl)decane-1,3-dione

The pathway described above: Phenazine biosynthesis - Adhaeribacter swui
KEGG pathway aswu00405
Class: Metabolism > Biosynthesis of other secondary metabolites

## Related pathways
Phenylalanine, tyrosine and tryptophan biosynthesis
